Organism: Alkalicaulis satelles. Proteins placed by automatic annotation (unreviewed entries).

Sub-pathway: (S)-dihydroorotate from bicarbonate
Step 1 of 3: carbamoyl-phosphate synthase (glutamine-hydrolyzing) (EC 6.3.5.5); glutaminase (EC 3.5.1.2). Genes: carA (F1654_08220, A0A5M6ZJ49)
  hydrogencarbonate + L-glutamine + 2 ATP + H2O = carbamoyl phosphate + L-glutamate + 2 ADP + phosphate + 2 H(+) [RHEA:18633]
  L-glutamine + H2O = L-glutamate + NH4(+) [RHEA:15889]
Step 1 of 3: carbamoyl-phosphate synthase (glutamine-hydrolyzing) (EC 6.3.5.5); carbamoyl-phosphate synthase (ammonia) (EC 6.3.4.16). Genes: carB (F1654_08195, A0A5M6ZGC8)
  hydrogencarbonate + L-glutamine + 2 ATP + H2O = carbamoyl phosphate + L-glutamate + 2 ADP + phosphate + 2 H(+) [RHEA:18633]
  hydrogencarbonate + NH4(+) + 2 ATP = carbamoyl phosphate + 2 ADP + phosphate + 2 H(+) [RHEA:18029]
Step 2 of 3: aspartate carbamoyltransferase (EC 2.1.3.2). Genes: pyrB (F1654_02145, A0A5M6ZJ32)
  carbamoyl phosphate + L-aspartate = N-carbamoyl-L-aspartate + phosphate + H(+) [RHEA:20013]

Sub-pathway: orotate from (S)-dihydroorotate (quinone route)
Step 1 of 1: dihydroorotate dehydrogenase (quinone) (EC 1.3.5.2). Genes: pyrD (F1654_01130, A0A5M6ZIN1)
  (S)-dihydroorotate + a quinone = orotate + a quinol [RHEA:30187]

Sub-pathway: UMP from orotate
Step 1 of 2: orotate phosphoribosyltransferase (EC 2.4.2.10). Genes: pyrE (F1654_02405, A0A5M6ZKL5)
  orotidine 5'-phosphate + diphosphate = orotate + 5-phospho-alpha-D-ribose 1-diphosphate [RHEA:10380]
Step 2 of 2: orotidine-5'-phosphate decarboxylase (EC 4.1.1.23). Genes: pyrF (F1654_07040, A0A5M6ZFM7)
  orotidine 5'-phosphate + H(+) = UMP + CO2 [RHEA:11596]

Pathway: UMP biosynthesis via de novo pathway (pyrimidine metabolism) in Alkalicaulis satelles.
